Pyridoxal 5'-phosphate salvage in Gellertiella hungarica

Class: Cofactor metabolism. Proteins placed by automatic annotation (unreviewed entries).

Sub-pathway: pyridoxal 5'-phosphate from pyridoxine 5'-phosphate
Step 1 of 1: pyridoxal 5'-phosphate synthase (EC 1.4.3.5). Genes: pdxH (GGR23_001607, A0A7W6NJI1)
  pyridoxine 5'-phosphate + O2 = pyridoxal 5'-phosphate + H2O2 [RHEA:15149]
  pyridoxamine 5'-phosphate + O2 + H2O = pyridoxal 5'-phosphate + H2O2 + NH4(+) [RHEA:15817]
